Organism: Musa acuminata
Source: MapMan bin assignment (PLAZA 5.0)

Genes assigned to this bin (3):
- Ma03_g19010
- Ma06_g10320
- Ma07_g19560

MapMan bin: Cellular respiration > oxidative phosphorylation > NADH dehydrogenase complex > non-core modules > alpha subcomplex > component NDUFA8
Identifier: 2.4.1.4.1.7
Parent bin: Cellular respiration > oxidative phosphorylation > NADH dehydrogenase complex > non-core modules > alpha subcomplex
